UDP-alpha-D-xylose biosynthesis in Dendrothele bispora CBS 962.96

Class: Nucleotide-sugar biosynthesis. Proteins placed by automatic annotation (unreviewed entries).

Sub-pathway: UDP-alpha-D-xylose from UDP-alpha-D-glucuronate
Step 1 of 1: UDP-glucuronate decarboxylase (EC 4.1.1.35). Genes: K435DRAFT_843858 (A0A4V4HCM8)
  UDP-alpha-D-glucuronate + H(+) = UDP-alpha-D-xylose + CO2 [RHEA:23916]
